MapMan bin: Lipid metabolism > fatty acid biosynthesis > acetyl-CoA carboxylation > polymeric acetyl-CoA carboxylase complex > BC-BCCP-BADC subcomplex > biotin carboxyl carrier subunit (BCCP)
Species: Tripterygium wilfordii
Database: MapMan bin assignment (PLAZA 5.0)
Identifier: 5.1.3.2.3.2
Parent bin: Lipid metabolism > fatty acid biosynthesis > acetyl-CoA carboxylation > polymeric acetyl-CoA carboxylase complex > BC-BCCP-BADC subcomplex

Genes assigned to this bin (4):
TWI60G0315 TWI36G0051 TWI75G1327 TWI18G0794
